Chryseobacterium gambrini DMF-6

Carbohydrate-active enzymes of this genome, by CAZy family (locus or protein name [GenBank protein]).
Taxonomy ID: 373672
Lineage: cellular organisms; Bacteria; Pseudomonadati; FCB group; Bacteroidota/Chlorobiota group; Bacteroidota; Flavobacteriia; Flavobacteriales; Weeksellaceae; Chryseobacterium group; Chryseobacterium
Glycoside Hydrolases (GH) in 62 proteins; GlycosylTransferases (GT) in 56 proteins; Polysaccharide Lyases (PL) in 3 proteins; Carbohydrate Esterases (CE) in 9 proteins; Carbohydrate-Binding Modules (CBM) in 13 proteins

GH1
  PE065_00970 [WBX97838.1]
GH2
  PE065_18330 [WBX96784.1]
GH3
  PE065_20295 (BglX) [WBX97161.1]
  PE065_00665 (BglX) [WBX97778.1]
  PE065_02525 [WBX98139.1]
  PE065_02120 [WBX98058.1]
  PE065_13070 [WBX95803.1]
  PE065_02775 [WBX98188.1]
GH5+CBM6
  PE065_00565 [WBX97759.1]
GH10
  PE065_02055 [WBX98045.1]
GH13
  PE065_19000 [WBX96911.1]
  PE065_05740 [WBX98755.1]
  PE065_06975 [WBX98997.1]
  PE065_04065 [WBX98438.1]
GH16
  PE065_14445 [WBX96058.1]
  PE065_14475 [WBX96063.1]
  PE065_20305 [WBX97163.1]
GH17
  PE065_14455 [WBX99881.1]
  PE065_14470 [WBX96062.1]
  PE065_14465 [WBX96061.1]
GH18+CE4+GT2
  PE065_03930 [WBX98412.1]
GH19
  PE065_08900 [WBX99353.1]
GH20
  PE065_18290 [WBX96776.1]
GH23
  PE065_16150 [WBX96369.1]
GH24
  PE065_03000 [WBX98231.1]
GH25
  PE065_06230 [WBX98851.1]
GH28
  PE065_14535 [WBX96075.1]
GH29
  PE065_02530 [WBX98140.1]
  PE065_20060 [WBX97115.1]
GH30
  PE065_20290 [WBX97160.1]
  PE065_14460 [WBX96060.1]
  PE065_02125 [WBX98059.1]
  PE065_20310 [WBX97164.1]
GH33
  PE065_04390 [WBX98502.1]
GH37
  PE065_06020 [WBX98811.1]
GH43
  PE065_02050 [WBX98044.1]
  PE065_12800 [WBX95750.1]
GH43+CBM6
  PE065_02140 [WBX98062.1]
GH43+CBM91
  PE065_02150 [WBX98064.1]
  PE065_02155 [WBX98065.1]
  PE065_14545 [WBX96077.1]
GH51
  PE065_02115 [WBX98057.1]
GH67
  PE065_02045 [WBX98043.1]
GH73+CBM50+CBM50
  PE065_04110 [WBX98447.1]
GH92
  PE065_04610 [WBX98546.1]
GH97
  PE065_02135 [WBX98061.1]
  PE065_18990 [WBX96909.1]
GH105
  PE065_14550 [WBX96078.1]
GH115
  PE065_02130 [WBX98060.1]
GH125
  PE065_09075 [WBX99866.1]
GH130
  PE065_03810 [WBX98388.1]
GH144
  PE065_00675 [WBX97780.1]
  PE065_00680 [WBX97781.1]
GH146
  PE065_02070 [WBX98048.1]
GH149
  PE065_14450 [WBX96059.1]
GH171
  PE065_17365 [WBX96600.1]
GHnc
  PE065_02455 [WBX98125.1]
  PE065_15160 [WBX96177.1]
  PE065_12935 [WBX95776.1]
GT1
  PE065_12860 [WBX95762.1]
GT2
  PE065_12090 [WBX95616.1]
  PE065_20885 [WBX97274.1]
  PE065_12040 [WBX95606.1]
  PE065_22035 [WBX97500.1]
  PE065_17995 [WBX96719.1]
  PE065_12140 [WBX95626.1]
  PE065_16460 [WBX96426.1]
  PE065_12110 [WBX95620.1]
  PE065_12070 [WBX95612.1]
  PE065_04940 [WBX98609.1]
  PE065_07770 [WBX99142.1]
  PE065_21610 [WBX97417.1]
  PE065_11660 [WBX95532.1]
  PE065_12135 [WBX95625.1]
  PE065_08410 [WBX99257.1]
  PE065_12125 [WBX95623.1]
  PE065_15755 [WBX96291.1]
  PE065_12170 [WBX95632.1]
  PE065_08625 [WBX99300.1]
GT2+GTnc
  PE065_12130 [WBX95624.1]
GT4
  PE065_12025 [WBX95603.1]
  PE065_04925 [WBX98606.1]
  PE065_03815 [WBX98389.1]
  PE065_08985 [WBX99370.1]
  PE065_10075 [WBX99578.1]
  PE065_22360 [WBX97563.1]
  PE065_04915 [WBX98604.1]
  PE065_19755 [WBX97055.1]
  PE065_20895 [WBX97276.1]
  PE065_04920 [WBX98605.1]
  PE065_13065 (BshA) [WBX95802.1]
  PE065_19765 [WBX97057.1]
  PE065_00980 [WBX97840.1]
  PE065_19785 [WBX97061.1]
  PE065_12035 [WBX95605.1]
  PE065_04950 [WBX98611.1]
  PE065_04890 [WBX98599.1]
  PE065_19760 [WBX97056.1]
GT5
  PE065_22075 [WBX97508.1]
  PE065_15400 (fragment) [WBX96221.1]
GT14
  PE065_06900 [WBX98983.1]
GT19
  PE065_07380 (LpxB) [WBX99067.1]
GT28
  PE065_10735 (MurG) [WBX99707.1]
GT30
  PE065_07780 [WBX99144.1]
GT35
  PE065_15325 (GlgP) [WBX96210.1]
GT51
  PE065_09330 [WBX99438.1]
  PE065_00835 (MtgA) [WBX97812.1]
GT101
  PE065_12095 [WBX95617.1]
GT111
  PE065_07965 [WBX99180.1]
GT119
  PE065_11350 (RodA) [WBX99825.1]
  PE065_10740 [WBX99708.1]
GTnc
  PE065_12120 [WBX95622.1]
  PE065_17465 [WBX96618.1]
PL1
  PE065_14510 [WBX96070.1]
PL1+CBM77
  PE065_22545 [WBX97596.1]
PL10
  PE065_14505 (PelA) [WBX96069.1]
CE4
  PE065_08600 [WBX99295.1]
CE8
  PE065_14525 [WBX96073.1]
  PE065_14565 [WBX96081.1]
CE11
  PE065_04805 [WBX98583.1]
CE12
  PE065_14520 [WBX96072.1]
  PE065_14540 [WBX96076.1]
CE14
  PE065_07715 (Bshb1) [WBX99131.1]
CE20
  PE065_02065 [WBX98047.1]
CBM20+CBM20+GH77
  PE065_13005 [WBX95790.1]
CBM48+GH13
  PE065_22085 (GlgB) [WBX97510.1]
CBM50
  PE065_03195 [WBX98269.1]
CBM50+CBM50+CBM50
  PE065_12215 [WBX95641.1]
CBM98+CBM48+GH13
  PE065_09250 [WBX99422.1]